Riboflavin biosynthesis in Pseudomonas linyingensis

Class: Cofactor biosynthesis. Proteins placed by automatic annotation (unreviewed entries).

Sub-pathway: 2-hydroxy-3-oxobutyl phosphate from D-ribulose 5-phosphate
Step 1 of 1: 3,4-dihydroxy-2-butanone-4-phosphate synthase (EC 4.1.99.12). Genes: ribB (SAMN05216201_10248, A0A1H6TCI7)
  D-ribulose 5-phosphate = (2S)-2-hydroxy-3-oxobutyl phosphate + formate + H(+) [RHEA:18457]

Sub-pathway: 5-amino-6-(D-ribitylamino)uracil from GTP
Step 1 of 4: GTP cyclohydrolase II (EC 3.5.4.25). Genes: ribA (SAMN05216201_10256, A0A1H6TD48)
  GTP + 4 H2O = 2,5-diamino-6-hydroxy-4-(5-phosphoribosylamino)-pyrimidine + formate + 2 phosphate + 3 H(+) [RHEA:23704]
Step 2 of 4: diaminohydroxyphosphoribosylaminopyrimidine deaminase (EC 3.5.4.26); 5-amino-6-(5-phosphoribosylamino)uracil reductase (EC 1.1.1.193). Genes: SAMN05216201_10245 (A0A1H6T9W6)
  2,5-diamino-6-hydroxy-4-(5-phosphoribosylamino)-pyrimidine + H2O + H(+) = 5-amino-6-(5-phospho-D-ribosylamino)uracil + NH4(+) [RHEA:21868]
  5-amino-6-(5-phospho-D-ribitylamino)uracil + NADP(+) = 5-amino-6-(5-phospho-D-ribosylamino)uracil + NADPH + H(+) [RHEA:17845]

Sub-pathway: riboflavin from 2-hydroxy-3-oxobutyl phosphate and 5-amino-6-(D-ribitylamino)uracil
Step 1 of 2: 6,7-dimethyl-8-ribityllumazine synthase (EC 2.5.1.78). Genes: ribH (SAMN05216201_10249, A0A1H6T3Z9)
  (2S)-2-hydroxy-3-oxobutyl phosphate + 5-amino-6-(D-ribitylamino)uracil = 6,7-dimethyl-8-(1-D-ribityl)lumazine + phosphate + 2 H2O + H(+) [RHEA:26152]
